DTTP biosynthesis in Neisseria shayeganii 871

Class: Pyrimidine metabolism. Proteins placed by automatic annotation (unreviewed entries).

Member: thymidylate synthase (EC 2.1.1.45). Genes: thyA (HMPREF9371_1472, G4CIN3)
  dUMP + (6R)-5,10-methylene-5,6,7,8-tetrahydrofolate = 7,8-dihydrofolate + dTMP [RHEA:12104]
